Propanoate metabolism in Prevotella amnii DNF00307
Subsystem of AGORA2 Prevotella amnii DNF00307, a genome-scale metabolic model of Prevotella amnii DNF00307, version 2.01. It holds 3 reactions and 4 genes.
Reactions are grouped by the subsystem they have in other AGORA2 strains.

reaction | equation | compartment | EC | gene rule | PMID
Acetoacetyl Coenzyme A:Acetate Coa-Transferase | Acetoacetate + ATP + Coenzyme A => Acetoacetyl-CoA + AMP + Diphosphate | cytoplasm | 6.2.1.16 | (HMPREF1860_RS10275 or HMPREF1860_RS08175) and unknown gene | -
Phosphate acetyltransferase | hydrogenphosphate + Propanoyl-CoA => Coenzyme A + Propanoyl phosphate | cytoplasm | 2.3.1.8 | HMPREF1860_RS05690 | -
Propionate kinase | ADP + Propanoyl phosphate <=> ATP + Propionate | cytoplasm | 2.7.2.1 | HMPREF1860_RS05685 | -

Genes: HMPREF1860_RS10275, HMPREF1860_RS08175, HMPREF1860_RS05685, HMPREF1860_RS05690